Organism: Punica granatum
Source: MapMan bin assignment (PLAZA 5.0)

Component ORC1 (1):
PGR119G1865

Component ORC2 (1):
PGR031G2227

Component ORC3 (1):
PGR042G2204

Component ORC4 (1):
PGR119G2299

Component ORC5 (1):
PGR004G0833

Component ORC6 (1):
PGR102G3009

MapMan bin: Cell cycle organisation > DNA replication > preinitiation > origin recognition complex
Identifier: 13.2.1.1
Parent bin: Cell cycle organisation > DNA replication > preinitiation
Child terms with annotated genes: Cell cycle organisation > DNA replication > preinitiation > origin recognition complex > component ORC1 (1); Cell cycle organisation > DNA replication > preinitiation > origin recognition complex > component ORC2 (1); Cell cycle organisation > DNA replication > preinitiation > origin recognition complex > component ORC3 (1); Cell cycle organisation > DNA replication > preinitiation > origin recognition complex > component ORC4 (1); Cell cycle organisation > DNA replication > preinitiation > origin recognition complex > component ORC5 (1); Cell cycle organisation > DNA replication > preinitiation > origin recognition complex > component ORC6 (1)
